Bacterial chemotaxis - Yersinia mollaretii
KEGG pathway ymo02030
Organism: Yersinia mollaretii (Prokaryotes > Bacteria > Enterobacteria > Yersinia)
The steps and any description are KEGG's general ones. This genome's genes are matched to them by orthology.
Class: Cellular Processes > Cell motility

Interactions and regulation (reference wiring, genes placed by orthology)
Key: -> activation, -| inhibition, => induced expression, =| repressed expression, --- binding, -+- dissociation, ..> indirect effect, -/- lost interaction, ... state change.
cheA -> cheY; HRD69_02080 [cheB]/HRD69_13600 [cheB]; HRD69_13315 [cheV] (phosphorylation)
HRD69_02080 [cheB]/HRD69_13600 [cheB] -> HRD69_01435 [mcp] group (HRD69_01435 [mcp], HRD69_01655 [mcp], HRD69_05555 [mcp], HRD69_11445 [mcp], HRD69_12610 [mcp], HRD69_13935 [mcp], HRD69_18670 [mcp], HRD69_00660 [tsr], HRD69_02135 [tsr], HRD69_02175 [tsr], HRD69_07910 [tsr], HRD69_13585 [tsr], HRD69_05830 [tar], HRD69_13535 [trg], HRD69_13590 [tap]); HRD69_14215 [aer] (demethylation, inhibition)
HRD69_14215 [aer] -> the complex of cheW + cheA
HRD69_01435 [mcp] group -> the complex of cheW + cheA
cheY ..> the complex of fliN + fliM + fliG
the complex of fliN + fliM + fliG ..> the complex of motA + motB
cheR/HRD69_02075 [cheR] -> HRD69_01435 [mcp] group; HRD69_14215 [aer] (methylation, inhibition)
cheZ -| cheY (dephosphorylation)
fliN -| cheY (dephosphorylation)
Maltose -> malE
malE -> HRD69_05830 [tar]
HRD69_05830 [tar] -> the complex of cheW + cheA
D-Ribose -> rbsB
rbsB -> HRD69_13535 [trg]
HRD69_13535 [trg] -> the complex of cheW + cheA
D-Galactose -> mglB
mglB -> HRD69_13535 [trg]
Dipeptide -> HRD69_05055 [dppA]
HRD69_05055 [dppA] -> HRD69_13590 [tap]
HRD69_13590 [tap] -> the complex of cheW + cheA
Serine -> HRD69_00660 [tsr] group (HRD69_00660 [tsr], HRD69_02135 [tsr], HRD69_02175 [tsr], HRD69_07910 [tsr], HRD69_13585 [tsr])
HRD69_00660 [tsr] group -> the complex of cheW + cheA
L-Aspartate -> HRD69_05830 [tar]

Genes
HRD69_01435: methyl-accepting chemotaxis protein [K03406]
HRD69_01655: Tar ligand binding domain-containing protein [K03406]
HRD69_05555: HAMP domain-containing protein [K03406]
HRD69_11445: Tar ligand binding domain-containing protein [K03406]
HRD69_12610: PAS domain-containing methyl-accepting chemotaxis protein [K03406]
HRD69_13935: MCP four helix bundle domain-containing protein [K03406]
HRD69_18670: HAMP domain-containing protein [K03406]
HRD69_00660: Tar ligand binding domain-containing protein [K05874]
HRD69_02135: HAMP domain-containing protein [K05874]
HRD69_02175: Tar ligand binding domain-containing protein [K05874]
HRD69_07910: Tar ligand binding domain-containing protein [K05874]
HRD69_13585: Tar ligand binding domain-containing protein [K05874]
HRD69_05830: methyl-accepting chemotaxis protein [K05875]
HRD69_13535: Tar ligand binding domain-containing protein [K05876]
HRD69_13590: Tar ligand binding domain-containing protein [K05877]
HRD69_14215: PAS domain-containing protein [K03776]
malE (HRD69_03520): maltose/maltodextrin ABC transporter substrate-binding protein MalE [K10108]
rbsB (HRD69_05355): ribose ABC transporter substrate-binding protein RbsB [K10439]
mglB (HRD69_12760): galactose/glucose ABC transporter substrate-binding protein MglB [K10540]
HRD69_05055: ABC transporter substrate-binding protein [K12368]
cheA (HRD69_02145): chemotaxis protein CheA [K03407; EC 2.7.13.3]
cheA (HRD69_13575): chemotaxis protein CheA [K03407; EC 2.7.13.3]
cheW (HRD69_02140): chemotaxis protein CheW [K03408]
cheW (HRD69_13580): chemotaxis protein CheW [K03408]
cheY (HRD69_02085): chemotaxis protein CheY [K03413]
cheY (HRD69_13605): chemotaxis protein CheY [K03413]
cheZ (HRD69_02090): protein phosphatase CheZ [K03414]
cheZ (HRD69_13610): protein phosphatase CheZ [K03414]
HRD69_02080: chemotaxis response regulator protein-glutamate methylesterase [K03412; EC 3.1.1.61, 3.5.1.44]
HRD69_13600: chemotaxis response regulator protein-glutamate methylesterase [K03412; EC 3.1.1.61, 3.5.1.44]
HRD69_13315: chemotaxis protein CheV [K03415]
HRD69_02075: chemotaxis protein-glutamate O-methyltransferase [K00575; EC 2.1.1.80]
cheR (HRD69_13595): protein-glutamate O-methyltransferase CheR [K00575; EC 2.1.1.80]
fliG (HRD69_02060): flagellar motor switch protein FliG [K02410]
fliG (HRD69_13765): flagellar motor switch protein FliG [K02410]
fliM (HRD69_02030): flagellar motor switch protein FliM [K02416]
fliM (HRD69_13735): flagellar motor switch protein FliM [K02416]
fliN (HRD69_02025): flagellar motor switch protein FliN [K02417]
fliN (HRD69_13730): flagellar motor switch protein FliN [K02417]
motA (HRD69_02155): flagellar motor stator protein MotA [K02556]
motA (HRD69_13565): flagellar motor stator protein MotA [K02556]
motB (HRD69_02150): flagellar motor protein MotB [K02557]
motB (HRD69_13570): flagellar motor protein MotB [K02557]
